Organism: Lotus japonicus
Source: MapMan bin assignment (PLAZA 5.0)

Genes assigned to this bin (1):
- Lj2g0016023

MapMan bin: RNA biosynthesis > DNA-dependent RNA polymerase (Pol) complexes > Pol II catalytic components > subunit 1
Identifier: 15.1.2.1
Parent bin: RNA biosynthesis > DNA-dependent RNA polymerase (Pol) complexes > Pol II catalytic components
